Organism: Paenalcaligenes hominis microbial, genome GCF_002005365.1 (Betaproteobacteria); 5 of 12 orthologous groups of one pathway present.

- RlmE, 23S rRNA U2552 (ribose-2'-O)-methylase RlmE/FtsJ (COG0293; EC 2.1.1.166): PAEH1_RS11760 (WP_077734714.1, 214 aa)
  uridine(2552) in 23S rRNA + S-adenosyl-L-methionine = 2'-O-methyluridine(2552) in 23S rRNA + S-adenosyl-L-homocysteine + H(+)
- RlmH, 23S rRNA pseudoU1915 N3-methylase RlmH (COG1576; EC 2.1.1.177): PAEH1_RS04805 (WP_077733614.1, 156 aa)
  pseudouridine(1915) in 23S rRNA + S-adenosyl-L-methionine = N(3)-methylpseudouridine(1915) in 23S rRNA + S-adenosyl-L-homocysteine + H(+)
- RlmL, 23S rRNA G2445 N2-methylase RlmL (COG0116; EC 2.1.1.173): PAEH1_RS04900 (WP_077733628.1, 486 aa)
  guanosine(2445) in 23S rRNA + S-adenosyl-L-methionine = N(2)-methylguanosine(2445) in 23S rRNA + S-adenosyl-L-homocysteine + H(+)
- RlmN, 23S rRNA A2503 and tRNA A37 adenine C2-methylase RlmN (COG0820; EC 2.1.1.192): PAEH1_RS04150 (WP_173834798.1, 384 aa)
  (1) adenosine(2503) in 23S rRNA + 2 reduced [2Fe-2S]-[ferredoxin] + 2 S-adenosyl-L-methionine = 2-methyladenosine(2503) in 23S rRNA + 5'-deoxyadenosine + L-methionine + 2 oxidized [2Fe-2S]-[ferredoxin] + S-adenosyl-L-homocysteine. (2) adenosine(37) in tRNA + 2 reduced [2Fe-2S]-[ferredoxin] + 2 S-adenosyl-L-methionine = 2-methyladenosine(37) in tRNA + 5'-deoxyadenosine + L-methionine + 2 oxidized [2Fe-2S]-[ferredoxin] + S-adenosyl-L-homocysteine
- RluA, 23S rRNA- or tRNA-specific pseudouridine synthase RluA (COG0564; EC 5.4.99.28;EC 5.4.99.29): PAEH1_RS07525 (WP_254045713.1, 281 aa), PAEH1_RS12395 (WP_077734803.1, 321 aa)
  uridine(32) in tRNA = pseudouridine(32) in tRNA; uridine(746) in 23S rRNA = pseudouridine(746) in 23S rRNA
Not found in this genome: RlmF (COG3129), RlmJ (COG2961), RlmK (COG1092), RlmM (COG2933), RlhA (COG0826), MrnC (COG1939), YhaM (COG3481)

Pathway or system: 23S rRNA modification.
